NAD(+) biosynthesis in Streptococcus urinalis 2285-97

Class: Cofactor biosynthesis. Proteins placed by automatic annotation (unreviewed entries).

Sub-pathway: nicotinate D-ribonucleotide from nicotinate
Step 1 of 1: nicotinate phosphoribosyltransferase (EC 6.3.4.21). Genes: pncB (STRUR_0480, G5KCP5)
  5-phospho-alpha-D-ribose 1-diphosphate + nicotinate + ATP + H2O = nicotinate beta-D-ribonucleotide + ADP + phosphate + diphosphate [RHEA:36163]

Sub-pathway: deamido-NAD(+) from nicotinate D-ribonucleotide
Step 1 of 1: nicotinate-nucleotide adenylyltransferase (EC 2.7.7.18). Genes: nadD (STRUR_0251, G5KHN8)
  nicotinate beta-D-ribonucleotide + ATP + H(+) = deamido-NAD(+) + diphosphate [RHEA:22860]

Sub-pathway: NAD(+) from deamido-NAD(+) (ammonia route)
Step 1 of 1: NAD(+) synthase (EC 6.3.1.5). Genes: nadE (STRUR_0481, G5KCP6)
  deamido-NAD(+) + NH4(+) + ATP = AMP + diphosphate + NAD(+) + H(+) [RHEA:21188]
